Organism: Asparagus officinalis
Source: MapMan bin assignment (PLAZA 5.0)

Genes assigned to this bin (4):
evm.TU.AsparagusV1_03.2917.V1.1, evm.TU.AsparagusV1_08.1924.V1.1, evm.TU.AsparagusV1_02.1330.V1.1, evm.TU.AsparagusV1_09.865.V1.1

MapMan bin: Amino acid metabolism > biosynthesis > aspartate family > aspartate-derived amino acids > methionine > salvage pathway > acireductone dioxygenase (ARD)
Identifier: 4.1.2.2.6.4.5
Parent bin: Amino acid metabolism > biosynthesis > aspartate family > aspartate-derived amino acids > methionine > salvage pathway
